Acetoin degradation in Embleya hyalina

Class: Ketone degradation. Proteins placed by automatic annotation (unreviewed entries).

Other members. Genes: EHYA_05007 (A0A401YRX6)
